Valine, leucine and isoleucine degradation in Rickettsia honei RB
Subsystem of 1175313.3 (emmamglass/ProbioticsAndWomensHealth), a genome-scale metabolic model of Rickettsia honei RB. It holds 15 reactions and 7 genes.
The model file names no subsystems; reactions are grouped by the subsystem or pathway that their identifiers have in BiGG, VMH, KEGG or MetaCyc, so a group may be only a fragment of its pathway.
Gene identifiers with a prefix, such as dex:HWD60_13890, appear to be sequence matches in KEGG and can belong to other species.

1. (S)-3-Hydroxyisobutyryl-CoA hydro-lyase (rxn02949_c), EC 4.2.1.17
   Methacrylyl-CoA + H2O <=> (S)-3-Hydroxyisobutyryl-CoA  (cytosol)
   Genes: dex:HWD60_13890 or ram:MCE_04950 or rau:MC5_03745

2. Unsaturated Acyl-Coa Hydratase (rxn37861_c), EC 4.2.1.17
   2-methyl-3-hydroxy-butyryl-CoA <=> Tiglyl-CoA + H2O  (cytosol)
   Genes: dex:HWD60_13890 or ram:MCE_04950 or rau:MC5_03745

3. Propionyl-Coa Carboxylase (rxn20619_c), EC 6.4.1.3
   Propionyl-CoA + H2CO3 + ATP => D-methylmalonyl-CoA + ADP + Phosphate + H+  (cytosol)
   Genes: rri:A1G_05265 or rri:A1G_05270

4. (2S,3S)-3-hydroxy-2-methylbutanoyl-CoA:NAD+ oxidoreductase (rxn35545_c), EC 1.1.1.178, 1.1.1.35
   NAD + 2-methyl-3-hydroxy-butyryl-CoA <=> 2-Methylacetoacetyl-CoA + NADH + H+  (cytosol)
   Genes: ram:MCE_04950 or rau:MC5_03745

5. 3-Hydroxy-2-methylpropanoate:NAD+ oxidoreductase (rxn35544_c), EC 1.1.1.31, 1.1.1.35
   (2R)-3-hydroxy-2-methylpropanoate + NAD <=> (2S)-2-methyl-3-oxopropanoate + NADH + H+  (cytosol)
   Genes: ram:MCE_04950 or rau:MC5_03745

6. Valine Transaminase (rxn38055_c), EC 2.6.1.42, 2.6.1.6
   L-Valine + 2-Oxoglutarate <=> 3-Methyl-2-oxobutanoate + L-Glutamate  (cytosol)
   Genes: rco:RC0594

7. Isoleucine Transaminase (rxn38053_c), EC 2.6.1.42
   L-Isoleucine + 2-Oxoglutarate <=> 3MOP + L-Glutamate  (cytosol)
   Genes: rco:RC0594

8. BRANCHED-CHAINAMINOTRANSFERLEU-RXN (rxn38054_c), EC 2.6.1.42, 2.6.1.6, 2.6.1.67
   L-Leucine + 2-Oxoglutarate <=> 4MOP + L-Glutamate  (cytosol)
   Genes: rco:RC0594

9. 3-methyl-2-oxobutanoate dehydrogenase, 4-Methyl-2-oxopentanoate transforming (rxn35554_c), EC 1.2.4.4
   TPP + H+ + 4MOP <=> 3-Methyl-1-hydroxybutyl-TPP + CO2  (cytosol)
   Genes: sta:STHERM_c19760

10. 4-Methyl-2-Oxopentanoate:Ferredoxin Oxidoreductase (Decarboxylating; Coa-3-Methylbutanoylating) (rxn14152_c), EC 1.2.7.7
   CoA + 4MOP + 2 Oxidizedferredoxin <=> CO2 + H+ + Isovaleryl-CoA + 2 Reducedferredoxin  (cytosol)

11. Isovaleryl-Coa Dehydrogenase (rxn27956_c), EC 1.3.8.4, 1.3.99.10, 1.3.99.3
   Isovaleryl-CoA + FAD <=> FADH2 + Dimethylacryloyl-CoA  (cytosol)

12. Enoyl-Coa Hydratase, 3-Hydroxyisovaleryl-Coa Forming (rxn35541_c), EC 4.2.1.17
   Dimethylacryloyl-CoA + H2O <=> 3-Hydroxyisovaleryl-CoA  (cytosol)
   Genes: dex:HWD60_13890 or ram:MCE_04950 or rau:MC5_03745

13. 3-methyl-2-oxobutanoate dehydrogenase, 3-Methyl-2-oxopentanoate transforming (rxn35553_c), EC 1.2.4.4
   TPP + H+ + 3MOP <=> 2-Methyl-1-hydroxybutyl-TPP + CO2  (cytosol)
   Genes: sta:STHERM_c19760

14. 3-methyl-2-oxobutanoate dehydrogenase (rxn35549_c), EC 1.2.4.4
   TPP + H+ + 3-Methyl-2-oxobutanoate <=> CO2 + 2-Methyl-1-hydroxypropyl-TPP  (cytosol)
   Genes: sta:STHERM_c19760

15. 3-methyl-2-oxobutanoate dehydrogenase, 2-Methyl-1-hydroxypropyl-ThPP transforming (rxn35551_c), EC 1.2.4.4
   2-Methyl-1-hydroxypropyl-TPP + Lipoamide <=> TPP + S-(2-Methylpropionyl)-dihydrolipoamide  (cytosol)
   Genes: sta:STHERM_c19760

Genes: dex:HWD60_13890, ram:MCE_04950, rau:MC5_03745, rri:A1G_05265, rri:A1G_05270, rco:RC0594, sta:STHERM_c19760